Organism: Beta vulgaris subsp. vulgaris
Source: MapMan bin assignment (MapMan store resource 534)

Catalyst (19):
bv6_128200_ecdc, bv7_172160_nhzq, bv6_150350_icrp, bv6_134480_tpwm, bv4_096280_fyod, bv1_019750_zryo, bv2_034330_ayuj, bv9_214560_mazm, bv7_158900_snkm, bv7_176490_yuwm, bv2_046110_zzhu, bv2_023770_pndn, bv4_095580_muzn, bv4_087340_qfen, bv2_041850_qzoe, bv9_218630_cejp, bv5_120120_cnky, bv_025890_puyt, bv3_059000_eeaj

Catalyst (21):
bv1_014070_tyyu, bv1_017950_nniq, bv2_025120_nfyw, bv2_029220_pmwx, bv3_055630_uscx, bv3_057940_zimw, bv3_063570_fwmi, bv4_088920_wowj, bv4_090700_wpss, bv5_108960_gmfw, bv5_121610_ifwq, bv6_135540_zzix, bv7_160440_owiq, bv7_161060_tkgh, bv7_163240_rnmu, bv7_168190_hcrd, bv7_168210_rahy, bv7_168220_tqgd, bv9_202790_ryzs, bv9_221660_kgaw, bv_007700_dogf

Nascent polypeptide chaperone (1):
bv4_089120_deet

Peptidyl-prolyl isomerase (3):
bv5_114370_fnkz, bv4_073810_dswj, bv6_130000_whuq

MapMan bin: Protein modification > protein folding
Identifier: 18.13
Parent bin: Protein modification
Child terms with annotated genes: Protein modification > protein folding > protein folding catalyst (Cyclophilin) (19); Protein modification > protein folding > protein folding catalyst (FKBP) (21); Protein modification > protein folding > nascent polypeptide chaperone (TF) (1); Protein modification > protein folding > peptidyl-prolyl isomerase (Parvulin) (3)
